Protein biosynthesis > ribosome biogenesis > large ribosomal subunit (LSU) > LSU proteome > component RPL35a
Salvia bowleyana, MapMan bin assignment (PLAZA 5.0)

Identifier: 17.1.2.1.36
Parent bin: Protein biosynthesis > ribosome biogenesis > large ribosomal subunit (LSU) > LSU proteome

Genes assigned to this bin (2):
- SalBow3G0745
- SalBow4G1876
